Thiamine metabolism - Ferroglobus placidus
KEGG pathway fpl00730
Organism: Ferroglobus placidus (Prokaryotes > Archaea > Methanobacteriota > Ferroglobus)
Derived from the reference map by orthology, which does not show that the pathway is active here.
Class: Metabolism > Metabolism of cofactors and vitamins

Thiamine biosynthesis, archaea, AIR (+ NAD+) => TMP/TPP (module M00896, complete in this genome):
1) Glycine + NAD+ => ADP-5-ethyl-4-methylthiazole-2-carboxylate. NAD+ + Glycine + Hydrogen sulfide <=> Nicotinamide + ADP-5-ethyl-4-methylthiazole-2-carboxylate + 3 H2O (R12026, EC 2.4.2.59). Catalysed by sulfide-dependent adenosine diphosphate thiazole synthase: Ferp_0628.
2) ADP-5-ethyl-4-methylthiazole-2-carboxylate => 2-(2-Carboxy-4-methylthiazol-5-yl)ethyl phosphate. Reaction R10711. No gene is listed for this step.
3) New starting compound: Aminoimidazole ribotide => 4-Amino-2-methyl-5-(phosphooxymethyl)pyrimidine. Aminoimidazole ribotide + S-Adenosyl-L-methionine <=> 4-Amino-2-methyl-5-(phosphooxymethyl)pyrimidine + 5'-Deoxyadenosine + L-Methionine + Formate + CO (R03472, EC 4.1.99.17). Catalysed by phosphomethylpyrimidine synthase: Ferp_2496.
4) 4-Amino-2-methyl-5-(phosphooxymethyl)pyrimidine => 4-Amino-5-hydroxymethyl-2-methylpyrimidine diphosphate. ATP + 4-Amino-2-methyl-5-(phosphooxymethyl)pyrimidine <=> ADP + 4-Amino-5-hydroxymethyl-2-methylpyrimidine diphosphate (R04509, EC 2.7.4.7). Catalysed by hydroxymethylpyrimidine/phosphomethylpyrimidine kinase: Ferp_2142.
5) 4-Amino-5-hydroxymethyl-2-methylpyrimidine diphosphate + 2-(2-Carboxy-4-methylthiazol-5-yl)ethyl phosphate => Thiamin monophosphate. 4-Amino-5-hydroxymethyl-2-methylpyrimidine diphosphate + 2-(2-Carboxy-4-methylthiazol-5-yl)ethyl phosphate <=> Thiamin monophosphate + Diphosphate + CO2 (R10712, EC 2.5.1.3). Catalysed by thiamine-phosphate pyrophosphorylase: Ferp_0240.
6) Thiamin monophosphate => Thiamin diphosphate. ATP + Thiamin monophosphate <=> ADP + Thiamin diphosphate (R00617, EC 2.7.4.16). Catalysed by thiamine-monophosphate kinase: Ferp_2247.

Thiamine salvage pathway, HMP/HET => TMP (module M00899, partly present):
1) 5-(2-Hydroxyethyl)-4-methylthiazole => 4-Methyl-5-(2-phosphooxyethyl)thiazole. Reaction R04448. No gene is listed for this step.
2) New starting compound: 4-Amino-5-hydroxymethyl-2-methylpyrimidine => 4-Amino-2-methyl-5-(phosphooxymethyl)pyrimidine. ATP + 4-Amino-5-hydroxymethyl-2-methylpyrimidine <=> ADP + 4-Amino-2-methyl-5-(phosphooxymethyl)pyrimidine (R03471, EC 2.7.1.49). Catalysed by hydroxymethylpyrimidine/phosphomethylpyrimidine kinase: Ferp_2142.
3) 4-Amino-2-methyl-5-(phosphooxymethyl)pyrimidine => 4-Amino-5-hydroxymethyl-2-methylpyrimidine diphosphate. Reaction R04509 (Ferp_2142), as in step 4 of module M00896.
4) 4-Amino-5-hydroxymethyl-2-methylpyrimidine diphosphate + 4-Methyl-5-(2-phosphooxyethyl)thiazole => Thiamin monophosphate. 4-Amino-5-hydroxymethyl-2-methylpyrimidine diphosphate + 4-Methyl-5-(2-phosphooxyethyl)thiazole <=> Diphosphate + Thiamin monophosphate (R03223, EC 2.5.1.3). Catalysed by thiamine-phosphate pyrophosphorylase: Ferp_0240.

Further reactions:
- Adenylyl-[sulfur-carrier protein] => Thiocarboxy-[sulfur-carrier protein]. [Enzyme]-S-sulfanylcysteine + Adenylyl-[sulfur-carrier protein] + Reduced acceptor <=> AMP + Thiocarboxy-[sulfur-carrier protein] + [Enzyme]-cysteine + Acceptor (R07461, EC 2.8.1.4). Catalysed by tRNA uracil 4-sulfurtransferase: Ferp_2025.
- Thiamin diphosphate => Thiamin monophosphate. Thiamin diphosphate + H2O <=> Thiamin monophosphate + Orthophosphate (R00615, EC 3.6.1.15). Catalysed by nucleoside-triphosphatase: Ferp_1308.
- Thiamin diphosphate => Thiamin triphosphate. Thiamin diphosphate + ADP <=> Thiamin triphosphate + AMP (R11319, EC 2.7.4.3). Catalysed by adenylate kinase: Ferp_1104.
- [Enzyme]-cysteine + L-Cysteine => [Enzyme]-S-sulfanylcysteine. [Enzyme]-cysteine + L-Cysteine <=> [Enzyme]-S-sulfanylcysteine + L-Alanine (R07460, EC 2.8.1.7). Catalysed by cysteine desulfurase: Ferp_1122.

Modules complete in this genome:
- Thiamine biosynthesis, archaea, AIR (+ NAD+) => TMP/TPP (M00896)
